Menaquinone biosynthesis in Loigolactobacillus backii

Class: Quinol/quinone metabolism. Proteins placed by automatic annotation (unreviewed entries).

Member: o-succinylbenzoate--CoA ligase (EC 6.2.1.26). Genes: menE (AYR53_04390, A0A192H1F4)
  2-succinylbenzoate + ATP + CoA = 2-succinylbenzoyl-CoA + AMP + diphosphate [RHEA:17009]
Member: 2-succinyl-5-enolpyruvyl-6-hydroxy-3-cyclohexene-1-carboxylic-acid synthase (EC 2.2.1.9). Genes: menD (AYR53_04550, A0A192H2D3)
  isochorismate + 2-oxoglutarate + H(+) = 5-enolpyruvoyl-6-hydroxy-2-succinyl-cyclohex-3-ene-1-carboxylate + CO2 [RHEA:25593]
Member: 2-succinyl-6-hydroxy-2,4-cyclohexadiene-1-carboxylate synthase (EC 4.2.99.20). Genes: menH (AYR53_04555, A0A192H1I9)
  5-enolpyruvoyl-6-hydroxy-2-succinyl-cyclohex-3-ene-1-carboxylate = (1R,6R)-6-hydroxy-2-succinyl-cyclohexa-2,4-diene-1-carboxylate + pyruvate [RHEA:25597]
Member: 1,4-dihydroxy-2-naphthoyl-CoA synthase (EC 4.1.3.36). Genes: menB (AYR53_04385, A0A192H299)
  2-succinylbenzoyl-CoA + H(+) = 1,4-dihydroxy-2-naphthoyl-CoA + H2O [RHEA:26562]
Other members. Genes: AYR53_00015 (A0A192GYW9), AYR53_04560 (A0A192H1E6), AYR53_06610 (A0A192H2K5)
